Organism: Streptomyces calidiresistens. Proteins placed by automatic annotation (unreviewed entries).

Sub-pathway: L-methionine from S-methyl-5-thio-alpha-D-ribose 1-phosphate
Step 1 of 6: S-methyl-5-thioribose-1-phosphate isomerase (EC 5.3.1.23). Genes: mtnA (FOE67_06435, A0A7W3T1H9)
  5-(methylsulfanyl)-alpha-D-ribose 1-phosphate = 5-(methylsulfanyl)-D-ribulose 1-phosphate [RHEA:19989]
Step 1 of 6: S-methyl-5-thioribose-1-phosphate isomerase (EC 5.3.1.23); methylthioribulose 1-phosphate dehydratase (EC 4.2.1.109). Genes: mtnA (FOE67_24165, A0A7W3XYY7)
  5-(methylsulfanyl)-alpha-D-ribose 1-phosphate = 5-(methylsulfanyl)-D-ribulose 1-phosphate [RHEA:19989]
  5-(methylsulfanyl)-D-ribulose 1-phosphate = 5-methylsulfanyl-2,3-dioxopentyl phosphate + H2O [RHEA:15549]
Step 5 of 6: acireductone dioxygenase (Ni(2+)-requiring) (EC 1.13.11.53); acireductone dioxygenase (Fe(2+)-requiring) (EC 1.13.11.54). Genes: mtnD (FOE67_21955, A0A7W3XYQ8)
  1,2-dihydroxy-5-(methylsulfanyl)pent-1-en-3-one + O2 = 3-(methylsulfanyl)propanoate + CO + formate + 2 H(+) [RHEA:14161]
  1,2-dihydroxy-5-(methylsulfanyl)pent-1-en-3-one + O2 = 4-methylsulfanyl-2-oxobutanoate + formate + 2 H(+) [RHEA:24504]

Pathway: L-methionine biosynthesis via salvage pathway (amino-acid biosynthesis) in Streptomyces calidiresistens.
